Organism: Quercus lobata
Source: ValleyoakCyc enzyme list, placed on PMN pathways by enzyme name (computationally predicted pathway/genome database)

Steps:
1. (7,8-dihydropterin-6-yl)methyl diphosphate + 4-aminobenzoate => 7,8-dihydropteroate + diphosphate (EC 2.5.1.15)
   enzyme: dihydropteroate synthase, encoded by QL03P073750, QL06P011620, QL02P092646
2. L-glutamate + 7,8-dihydropteroate + ATP => H+ + 7,8-dihydrofolate monoglutamate + phosphate + ADP (EC 6.3.2.12)
   enzyme: dihydrofolate synthetase, encoded by QL09P010988
3. a 7,8-dihydrofolate + NADPH + H+ => a tetrahydrofolate + NADP+ (EC 1.5.1.3)
   enzyme: dihydrofolate reductase, encoded by QL07P015340, QL09P016939, QL02P009412, QL02P009415, QL11P044277

Genes (9): QL03P073750, QL06P011620, QL02P092646, GLA1, QL07P015340, QL09P016939, QL02P009412, QL02P009415, QL11P044277

Pathway name: tetrahydrofolate biosynthesis I

Identifier: PWY-6614
Synonyms: folic acid biosynthesis I; folate biosynthesis I; THF biosynthesis I
Pathway class: Folate Biosynthesis
Linked pathways: 5,6,7,8-tetrahydrofolate -> folate polyglutamylation; (7,8-dihydropterin-6-yl)methyl diphosphate -> 6-hydroxymethyl-dihydropterin diphosphate biosynthesis I; 4-aminobenzoate -> 4-aminobenzoate biosynthesis; a tetrahydrofolate -> folate polyglutamylation
Evidence in the reference record: experimental

Summary (from the reference record of this pathway):
General Background Tetrahydrofolate (vitamin B9) and its derivatives, commonly termed folates, are essential cofactors that facilitate the transfer of one-carbon units from donor molecules into important biosynthetic pathways leading to methionine, purine, and pyrimidine biosynthesis. Folates also mediate the interconversion of serine and glycine, play a role in histidine catabolism [PMID 11001804], and in plants are also involved in photorespiration, amino acid metabolism and chloroplastic protein biosynthesis [PMID 11960743] [PMID 12644692]. Folates are abundant in green leaves, and folic acid was initially isolated from a large amount (four tons) of spinach leaves. The name folate is derived from the Latin folium (leaf) [PMID 3067148]. Folates are modified by the addition of glutamate moieties conjugated one to another via a series of γ-glutamyl links to form an oligo-γ-glutamyl tail. The polyglutamylated forms are usually preferred by the enzymes that use folates since the turnover rate of those compounds is markedly increased [PMID 9190084]. In addition, in eukaryotic cells the glutamylated forms of folate facilitate the retention of the vitamin within the cell and its subcellular compartments [PMID 1916088]. The product of this pathway, tetrahydropteroyl mono-L-glutamate (tetrahydropteroylmonoglutamate, H4PteGlu1, THF), is merely the parent structure of this large family of coenzymes. Members of the family differ in the oxidation state of the pteridine ring, the character of the one-carbon substituent at the N5 and N10 positions (see folate transformations I), and the number of conjugated glutamate residues (see folate polyglutamylation). About This Pathway This pathway for the de novo biosynthesis of folates is found in bacteria, fungi, and plants. Folates are tripartite molecules and are made up of a pterin, 4-aminobenzoate and L-glutamate moieties. The first two are synthesized from GTP and chorismate, respectively (see pathway 6-hydroxymethyl-dihydropterin diphosphate biosynthesis I for the biosynthesis of the former). The consecutive action of the FolK, FolP, FolC, and FolA enzymes finally produces the final product, tetrahydropteroyl mono-L-glutamate [PMID 12039964]. In plants the pterin moiety is formed from GTP in the cytosol, which couples to pABA (synthesized in plastids) in mitochondria followed by subsequent glutamylation and reduction steps which may take place in cytosol, mitochondria and plastids [PMID 11960743, 11752472]. The recent discovery that folylpolyglutamate synthases are present in cytosol, mitochondria and plastids with each of them encoded by a different gene in Arabidopsis thaliana [PMID 11752472] points to the fact that at least parts of the pathway can be carried out independently in those compartments. In addition to the de novo pathway, many organisms also possess salvage pathways that are used to re-synthesize tetrahydrofolate from breakdown products of folates in the cell, such as 5 or 10-formyl-tetrahydrofolate. About Folates In Animals While plants and many microorganisms can synthesize folate coenzymes by the de novo synthesis pathway, vertebrates are absolutely dependent on nutritional sources, making folate a vitamin. Food folates exist mainly as N5-methyl-tetrahydropteroyl mono-L-glutamate (5-methyl-H4PteGlun) and 10-formyl-tetrahydrofolate mono-L-glutamate (formyl-H4PteGlun) [PMID 405403]. Polyglutamyl folates are hydrolyzed to folylmonoglutamates by γ-glutamyl hydrolase, and metabolized within the enterocyte into 5-methyl-H4PteGlu1. This monoglutamyl folate coenzyme is the plasma form of the vitamin [PMID 13906633, 2736319], and is transported to peripheral tissues where it is demethylated by the vitamin B12-dependent folylpolyglutamate γ-glutamyl hydrolase to monoglutamyl tetrahydrofolate (H4PteGlu1). Insufficient supply of the vitamin in vertebrates leads to anemia in adults, and has been shown to cause neural tube malformation in human embryos [PMID 11744531]. In addition, folate defficiency has been linked to a number of other birth defects, several types of cancer, dementia, affective disorders, Down's syndrom, and serious conditions affecting pregnancy outcome (for a review, see [PMID 11001804]).
